Carbohydrate metabolism > nucleotide sugar biosynthesis > UDP-D-glucuronic acid biosynthesis > myo-inositol oxidation pathway (MIOP) > D-glucuronic acid kinase
Solanum tuberosum, MapMan bin assignment (Mercator4 v7, UniTato)

Identifier: 3.13.3.2.2
Parent bin: Carbohydrate metabolism > nucleotide sugar biosynthesis > UDP-D-glucuronic acid biosynthesis > myo-inositol oxidation pathway (MIOP)

Genes assigned to this bin (1):
- Soltu.DM.02G033460
